Organism: Mannheimia pernigra. Proteins placed by automatic annotation (unreviewed entries).

Member: pyridoxal 5'-phosphate synthase (glutamine hydrolyzing) (EC 4.3.3.6). Genes: pdxS (HV559_04290, A0A7H8US80)
  aldehydo-D-ribose 5-phosphate + D-glyceraldehyde 3-phosphate + L-glutamine = pyridoxal 5'-phosphate + L-glutamate + phosphate + 3 H2O + H(+) [RHEA:31507]
Member: pyridoxal 5'-phosphate synthase (glutamine hydrolyzing) (EC 4.3.3.6); glutaminase (EC 3.5.1.2). Genes: pdxT (HV559_04285, A0A7D5HW55)
  aldehydo-D-ribose 5-phosphate + D-glyceraldehyde 3-phosphate + L-glutamine = pyridoxal 5'-phosphate + L-glutamate + phosphate + 3 H2O + H(+) [RHEA:31507]
  L-glutamine + H2O = L-glutamate + NH4(+) [RHEA:15889]

Pathway: pyridoxal 5'-phosphate biosynthesis (cofactor biosynthesis) in Mannheimia pernigra.
